Organism: Homo sapiens
Evidence: text mining, prediction, high-throughput screens or automatic expansion of pathway diagrams; not curated as such by hand

Text-mined or predicted regulation:
- HIF1A (Hypoxia-inducible factor 1-alpha) regulates transcription of [this gene product] [HTRIdb, PAZAR, DoRothEA confidence D; PMID 19828020]
- Transcription factors without a cited paper, each regulates transcription of [this gene product]: CEBPA, EGR1, ESR1, ETS1, GATA2, GATA3, STAT1 [PAZAR, DoRothEA confidence D]; CTCF, E2F1, TP53 [ARACNe-GTEx, PAZAR, DoRothEA confidence D]; TFAP2C [HOCOMOCO, PAZAR, DoRothEA confidence C]

Target: SMC2
Identifier: O95347
Protein name: Structural maintenance of chromosomes protein 2